Organism: Geomicrobium halophilum. Proteins placed by automatic annotation (unreviewed entries).

Member: beta-ketoacyl-[acyl-carrier-protein] synthase III (EC 2.3.1.180); branched-chain beta-ketoacyl-[acyl-carrier-protein] synthase (EC 2.3.1.300). Genes: fabH (HNR44_000411, A0A841PWR9)
  malonyl-[ACP] + acetyl-CoA + H(+) = 3-oxobutanoyl-[ACP] + CO2 + CoA [RHEA:12080]
  2-methylpropanoyl-CoA + malonyl-[ACP] + H(+) = 4-methyl-3-oxopentanoyl-[ACP] + CO2 + CoA [RHEA:42268]
  3-methylbutanoyl-CoA + malonyl-[ACP] + H(+) = 5-methyl-3-oxohexanoyl-[ACP] + CO2 + CoA [RHEA:42272]
  (2S)-2-methylbutanoyl-CoA + malonyl-[ACP] + H(+) = (4S)-4-methyl-3-oxohexanoyl-[ACP] + CO2 + CoA [RHEA:42276]
Member: 3-oxoacyl-[acyl-carrier-protein] reductase (EC 1.1.1.100). Genes: HNR44_001281 (A0A841PYD1)
  a (3R)-hydroxyacyl-[ACP] + NADP(+) = a 3-oxoacyl-[ACP] + NADPH + H(+) [RHEA:17397]
Member: beta-ketoacyl-[acyl-carrier-protein] synthase I (EC 2.3.1.41); beta-ketoacyl-[acyl-carrier-protein] synthase II (EC 2.3.1.179). Genes: HNR44_000412 (A0A841PW23)
  a fatty acyl-[ACP] + malonyl-[ACP] + H(+) = a 3-oxoacyl-[ACP] + holo-[ACP] + CO2 [RHEA:22836]
  (9Z)-hexadecenoyl-[ACP] + malonyl-[ACP] + H(+) = 3-oxo-(11Z)-octadecenoyl-[ACP] + holo-[ACP] + CO2 [RHEA:55040]
Other members. Genes: acpP (HNR44_001280, A0A841PSQ2), HNR44_000382 (A0A841PW02)

Pathway: fatty acid biosynthesis (lipid metabolism) in Geomicrobium halophilum.
